Organism: Homo sapiens
Evidence: text mining, prediction, high-throughput screens or automatic expansion of pathway diagrams; not curated as such by hand

Text-mined or predicted regulation:
1. AR (Androgen receptor) regulates transcription of [this gene product] [HTRIdb, ReMap, DoRothEA confidence D; PMID 20610535]
2. Transcription factors without a cited paper, each regulates transcription of [this gene product]: AHR, ARNT, ASCL1, BMAL1, CDX2, EOMES, FOXA2, HIF1A, HNF1B, HOXB13, MAFB, NFIC, NME2, ONECUT1, PAX8, PBX3, PDX1, POU4F2, PPARG, RUNX2, SOX11, TWIST1, XBP1 [ReMap, DoRothEA confidence D]; CEBPA, CTCF, EGR1, MITF, RUNX1, STAT1, TAL1 [PAZAR, DoRothEA confidence D]; FOXA1, GATA2, SOX2 [PAZAR, ReMap, DoRothEA confidence B]; GATA3 [HOCOMOCO, ReMap, DoRothEA confidence C]; TEAD1, TEAD4 [JASPAR, ReMap, DoRothEA confidence C]; TP53 [RegNetwork, TRED, DoRothEA confidence D]

Intercellular roles and location: intracellular, plasma membrane

Target: DGKB
Identifier: Q9Y6T7
Protein name: Diacylglycerol kinase beta